Regulon: Cagra.1655s0043 targets
Species: Capsella grandiflora
Database: PlantRegMap
Method: promoter scan with the factor's binding motif, no further support

Genes with the motif in their promoter (311):
Cagra.3392s0001, Cagra.3489s0005, Cagra.3126s0018, Cagra.15831s0001, Cagra.8123s0004, Cagra.0878s0012, Cagra.0764s0002, Cagra.0202s0008, Cagra.1884s0008, Cagra.0888s0032, Cagra.1889s0004, Cagra.2495s0028, Cagra.4137s0017, Cagra.0824s0088, Cagra.8967s0013, Cagra.0248s0055, Cagra.1968s0005, Cagra.1663s0002, Cagra.2897s0021, Cagra.1013s0067, Cagra.1772s0007, Cagra.3055s0003, Cagra.8306s0001, Cagra.2129s0014, Cagra.4399s0020,
Cagra.3696s0004, Cagra.0084s0078, Cagra.2117s0042, Cagra.2636s0005, Cagra.6357s0003, Cagra.12385s0003, Cagra.1225s0003, Cagra.1365s0077, Cagra.3501s0145, Cagra.1822s0045, Cagra.2007s0062, Cagra.3501s0083, Cagra.4497s0003, Cagra.1148s0016, Cagra.10510s0009, Cagra.1226s0002, Cagra.3807s0024, Cagra.0263s0013, Cagra.2181s0002, Cagra.12609s0005, Cagra.6738s0001, Cagra.0568s0010, Cagra.12696s0002, Cagra.13170s0002, Cagra.0094s0013,
Cagra.2420s0014, Cagra.1136s0012, Cagra.6254s0047, Cagra.1365s0120, Cagra.1179s0002, Cagra.0993s0049, Cagra.5249s0009, Cagra.5742s0015, Cagra.0568s0141, Cagra.6133s0031, Cagra.3954s0007, Cagra.1508s0081, Cagra.2151s0001, Cagra.4894s0024, Cagra.1696s0037, Cagra.0844s0007, Cagra.1062s0050, Cagra.1013s0062, Cagra.2420s0004, Cagra.1629s0012, Cagra.5249s0008, Cagra.2629s0002, Cagra.2240s0046, Cagra.1504s0025, Cagra.6952s0018,
Cagra.3501s0027, Cagra.9757s0004, Cagra.5392s0003, Cagra.9536s0003, Cagra.0301s0036, Cagra.4497s0004, Cagra.3501s0081, Cagra.9498s0001, Cagra.1383s0027, Cagra.0716s0078, Cagra.1138s0002, Cagra.1952s0024, Cagra.1626s0037, Cagra.4354s0029, Cagra.1838s0012, Cagra.0086s0058, Cagra.3166s0007, Cagra.0147s0071, Cagra.1504s0027, Cagra.1968s0135, Cagra.2438s0011, Cagra.0925s0022, Cagra.6943s0029, Cagra.4006s0032, Cagra.1671s0260,
Cagra.2438s0043, Cagra.14419s0002, Cagra.0690s0033, Cagra.1696s0002, Cagra.0147s0019, Cagra.1336s0027, Cagra.0268s0009, Cagra.1361s0018, Cagra.2104s0009, Cagra.1508s0166, Cagra.0594s0012, Cagra.7354s0002, Cagra.2527s0005, Cagra.7352s0017, Cagra.3467s0036, Cagra.0605s0013, Cagra.10445s0002, Cagra.0316s0045, Cagra.4243s0011, Cagra.22847s0002, Cagra.0277s0009, Cagra.0686s0082, Cagra.0834s0034, Cagra.1393s0008, Cagra.6345s0004,
Cagra.1838s0021, Cagra.4396s0063, Cagra.1201s0003, Cagra.1466s0001, Cagra.2213s0005, Cagra.1629s0079, Cagra.1508s0022, Cagra.28063s0001, Cagra.1750s0002, Cagra.0551s0044, Cagra.9332s0003, Cagra.9709s0001, Cagra.24270s0001, Cagra.1914s0004, Cagra.0596s0030, Cagra.4909s0050, Cagra.0698s0004, Cagra.1721s0004, Cagra.0805s0006, Cagra.1225s0068, Cagra.9801s0018, Cagra.2453s0008, Cagra.0531s0007, Cagra.6845s0048, Cagra.4395s0153,
Cagra.15955s0001, Cagra.1013s0037, Cagra.0897s0012, Cagra.1125s0016, Cagra.0409s0002, Cagra.1671s0408, Cagra.1850s0028, Cagra.3519s0023, Cagra.0946s0021, Cagra.3517s0031, Cagra.0608s0013, Cagra.4395s0004, Cagra.5575s0006, Cagra.4395s0203, Cagra.0824s0126, Cagra.2098s0078, Cagra.3924s0014, Cagra.4909s0033, Cagra.5249s0010, Cagra.0239s0033, Cagra.0888s0029, Cagra.0277s0008, Cagra.4850s0001, Cagra.5862s0020, Cagra.8658s0001,
Cagra.1317s0055, Cagra.10869s0002, Cagra.1062s0003, Cagra.26578s0003, Cagra.0698s0005, Cagra.0888s0028, Cagra.0605s0102, Cagra.1822s0001, Cagra.2515s0023, Cagra.2636s0009, Cagra.5647s0045, Cagra.13360s0004, Cagra.1360s0006, Cagra.1195s0012, Cagra.0698s0007, Cagra.0824s0127, Cagra.19576s0001, Cagra.3145s0003, Cagra.2471s0013, Cagra.2007s0022, Cagra.29942s0001, Cagra.1504s0007, Cagra.8372s0004, Cagra.3373s0059, Cagra.1850s0010,
Cagra.4395s0171, Cagra.2453s0015, Cagra.5742s0018, Cagra.1960s0013, Cagra.1905s0003, Cagra.3125s0005, Cagra.15036s0011, Cagra.0444s0001, Cagra.0628s0005, Cagra.20219s0001, Cagra.4243s0009, Cagra.5059s0001, Cagra.13895s0001, Cagra.3519s0022, Cagra.6788s0003, Cagra.15650s0001, Cagra.0683s0009, Cagra.0542s0036, Cagra.20270s0001, Cagra.2613s0001, Cagra.0824s0108, Cagra.0277s0011, Cagra.0179s0007, Cagra.0202s0063, Cagra.0551s0021,
Cagra.1891s0003, Cagra.2767s0004, Cagra.9553s0008, Cagra.1645s0004, Cagra.3527s0049, Cagra.18386s0001, Cagra.1889s0010, Cagra.3373s0025, Cagra.1264s0008, Cagra.14921s0001, Cagra.3356s0002, Cagra.3501s0080, Cagra.3849s0002, Cagra.18855s0001, Cagra.4239s0006, Cagra.2776s0017, Cagra.1364s0009, Cagra.0123s0003, Cagra.3264s0010, Cagra.3366s0019, Cagra.0096s0038, Cagra.3501s0072, Cagra.3782s0037, Cagra.1681s0022, Cagra.0824s0013,
Cagra.2495s0022, Cagra.25489s0006, Cagra.1838s0024, Cagra.2098s0004, Cagra.0612s0019, Cagra.1718s0002, Cagra.0447s0004, Cagra.11017s0001, Cagra.3373s0058, Cagra.4137s0018, Cagra.6273s0001, Cagra.0043s0019, Cagra.6170s0002, Cagra.6414s0003, Cagra.2848s0015, Cagra.3892s0003, Cagra.1136s0013, Cagra.4894s0002, Cagra.0888s0007, Cagra.1637s0014, Cagra.0876s0004, Cagra.10427s0014, Cagra.1336s0002, Cagra.16117s0003, Cagra.0004s0022,
Cagra.0402s0081, Cagra.0993s0034, Cagra.0013s0004, Cagra.6952s0005, Cagra.0080s0001, Cagra.3145s0002, Cagra.0926s0019, Cagra.25202s0002, Cagra.1398s0040, Cagra.5325s0001, Cagra.6333s0010, Cagra.2236s0022, Cagra.2181s0010, Cagra.0853s0001, Cagra.13578s0003, Cagra.0301s0072, Cagra.0004s0023, Cagra.16136s0003, Cagra.1822s0053, Cagra.5414s0011, Cagra.1642s0059, Cagra.0612s0002, Cagra.0570s0001, Cagra.1873s0005, Cagra.4922s0002,
Cagra.2117s0035, Cagra.1968s0111, Cagra.3807s0023, Cagra.4497s0002, Cagra.5588s0010, Cagra.4137s0001, Cagra.7290s0002, Cagra.0926s0111, Cagra.4354s0028, Cagra.1671s0226, Cagra.3517s0018
